DTDP-L-rhamnose biosynthesis in Methylibium petroleiphilum PM1

Class: Carbohydrate biosynthesis. Proteins placed by automatic annotation (unreviewed entries).

Member: dTDP-4-dehydrorhamnose 3,5-epimerase (EC 5.1.3.13). Genes: Mpe_A0625 (A2SDE8)
  dTDP-4-dehydro-6-deoxy-alpha-D-glucose = dTDP-4-dehydro-beta-L-rhamnose [RHEA:16969]
Member: dTDP-4-dehydrorhamnose reductase (EC 1.1.1.133). Genes: Mpe_A0627 (A2SDF0)
  dTDP-beta-L-rhamnose + NADP(+) = dTDP-4-dehydro-beta-L-rhamnose + NADPH + H(+) [RHEA:21796]
